Isopentenyl diphosphate biosynthesis via DXP pathway in Modicisalibacter xianhensis

Class: Isoprenoid biosynthesis. Proteins placed by automatic annotation (unreviewed entries).

Sub-pathway: isopentenyl diphosphate from 1-deoxy-D-xylulose 5-phosphate
Step 1 of 6: 1-deoxy-D-xylulose-5-phosphate reductoisomerase (EC 1.1.1.267). Genes: dxr (SAMN04487959_11347, A0A1I3E9Z4)
  2-C-methyl-D-erythritol 4-phosphate + NADP(+) = 1-deoxy-D-xylulose 5-phosphate + NADPH + H(+) [RHEA:13717]
Step 2 of 6: 2-C-methyl-D-erythritol 4-phosphate cytidylyltransferase (EC 2.7.7.60). Genes: ispD (SAMN04487959_110114, A0A1I3DB20)
  2-C-methyl-D-erythritol 4-phosphate + CTP + H(+) = 4-CDP-2-C-methyl-D-erythritol + diphosphate [RHEA:13429]
Step 3 of 6: 4-(cytidine 5'-diphospho)-2-C-methyl-D-erythritol kinase (EC 2.7.1.148). Genes: ispE (SAMN04487959_107163, A0A1I3BWN5)
  4-CDP-2-C-methyl-D-erythritol + ATP = 4-CDP-2-C-methyl-D-erythritol 2-phosphate + ADP + H(+) [RHEA:18437]
Step 4 of 6: 2-C-methyl-D-erythritol 2,4-cyclodiphosphate synthase (EC 4.6.1.12). Genes: ispF (SAMN04487959_110115, A0A1I3DAN5)
  4-CDP-2-C-methyl-D-erythritol 2-phosphate = 2-C-methyl-D-erythritol 2,4-cyclic diphosphate + CMP [RHEA:23864]
Step 5 of 6: (E)-4-hydroxy-3-methylbut-2-enyl-diphosphate synthase (flavodoxin) (EC 1.17.7.3). Genes: ispG (SAMN04487959_102194, A0A1I2YVU7)
  (2E)-4-hydroxy-3-methylbut-2-enyl diphosphate + oxidized [flavodoxin] + H2O + 2 H(+) = 2-C-methyl-D-erythritol 2,4-cyclic diphosphate + reduced [flavodoxin] [RHEA:43604]
Step 6 of 6: 4-hydroxy-3-methylbut-2-enyl diphosphate reductase (EC 1.17.7.4). Genes: ispH (SAMN04487959_11821, A0A1I3FGH0)
  dimethylallyl diphosphate + 2 oxidized [2Fe-2S]-[ferredoxin] + H2O = (2E)-4-hydroxy-3-methylbut-2-enyl diphosphate + 2 reduced [2Fe-2S]-[ferredoxin] + 2 H(+) [RHEA:24825]
  isopentenyl diphosphate + 2 oxidized [2Fe-2S]-[ferredoxin] + H2O = (2E)-4-hydroxy-3-methylbut-2-enyl diphosphate + 2 reduced [2Fe-2S]-[ferredoxin] + 2 H(+) [RHEA:24488]
